Valine, leucine and isoleucine biosynthesis - Leclercia adecarboxylata
KEGG pathway lax00290
Organism: Leclercia adecarboxylata (Prokaryotes > Bacteria > Enterobacteria > Leclercia)
Projected from a reference pathway through KEGG orthologs, so not all of it need apply to this organism.
Class: Metabolism > Amino acid metabolism

## Valine/isoleucine biosynthesis, pyruvate => valine / 2-oxobutanoate => isoleucine (module M00019, complete in this genome)
1. Pyruvate => (S)-2-Acetolactate. (S)-2-Acetolactate + CO2 <=> 2 Pyruvate (R00226, EC 2.2.1.6). Catalysed by acetolactate synthase I/II/III large subunit: APT61_00780, APT61_18670, APT61_21955; acetolactate synthase I/III small subunit: ilvH (APT61_18665), APT61_21950; acetolactate synthase II small subunit: ilvM (APT61_00785).
2. (S)-2-Acetolactate <=> 3-Hydroxy-3-methyl-2-oxobutanoic acid (R05071, EC 1.1.1.86). Catalysed by ketol-acid reductoisomerase: APT61_00810.
3. 3-Hydroxy-3-methyl-2-oxobutanoic acid <=> (R)-2,3-Dihydroxy-3-methylbutanoate. (R)-2,3-Dihydroxy-3-methylbutanoate + NADP+ <=> 3-Hydroxy-3-methyl-2-oxobutanoic acid + NADPH + H+ (R04440, EC 1.1.1.86). Catalysed by ketol-acid reductoisomerase: APT61_00810.
- Alternative to steps 2-3: (S)-2-Acetolactate => (R)-2,3-Dihydroxy-3-methylbutanoate. (R)-2,3-Dihydroxy-3-methylbutanoate + NADP+ <=> (S)-2-Acetolactate + NADPH + H+ (R04439, EC 1.1.1.86). Catalysed by ketol-acid reductoisomerase: APT61_00810.
4. (R)-2,3-Dihydroxy-3-methylbutanoate => 3-Methyl-2-oxobutanoic acid. (R)-2,3-Dihydroxy-3-methylbutanoate <=> 3-Methyl-2-oxobutanoic acid + H2O (R04441, EC 4.2.1.9). Catalysed by dihydroxy-acid dehydratase: APT61_00795.
5. 3-Methyl-2-oxobutanoic acid => L-Valine. L-Valine + 2-Oxoglutarate <=> 3-Methyl-2-oxobutanoic acid + L-Glutamate (R01214, EC 2.6.1.42). Catalysed by branched-chain amino acid aminotransferase: APT61_00790.
6. New starting compound: 2-Oxobutanoate => (S)-2-Aceto-2-hydroxybutanoate. Pyruvate + 2-Oxobutanoate <=> (S)-2-Aceto-2-hydroxybutanoate + CO2 (R08648, EC 2.2.1.6). Catalysed by acetolactate synthase I/II/III large subunit: APT61_00780, APT61_18670, APT61_21955; acetolactate synthase I/III small subunit: ilvH, APT61_21950; acetolactate synthase II small subunit: ilvM.
7. (S)-2-Aceto-2-hydroxybutanoate <=> (R)-3-Hydroxy-3-methyl-2-oxopentanoate (R05069, EC 1.1.1.86). Catalysed by ketol-acid reductoisomerase: APT61_00810.
8. (R)-3-Hydroxy-3-methyl-2-oxopentanoate <=> (R)-2,3-Dihydroxy-3-methylpentanoate. (R)-2,3-Dihydroxy-3-methylpentanoate + NADP+ <=> (R)-3-Hydroxy-3-methyl-2-oxopentanoate + NADPH + H+ (R05068, EC 1.1.1.86). Catalysed by ketol-acid reductoisomerase: APT61_00810.
9. (R)-2,3-Dihydroxy-3-methylpentanoate => (S)-3-Methyl-2-oxopentanoic acid. (R)-2,3-Dihydroxy-3-methylpentanoate <=> (S)-3-Methyl-2-oxopentanoic acid + H2O (R05070, EC 4.2.1.9). Catalysed by dihydroxy-acid dehydratase: APT61_00795.
10. (S)-3-Methyl-2-oxopentanoic acid => L-Isoleucine. L-Isoleucine + 2-Oxoglutarate <=> (S)-3-Methyl-2-oxopentanoic acid + L-Glutamate (R02199, EC 2.6.1.42). Catalysed by branched-chain amino acid aminotransferase: APT61_00790.

## Leucine biosynthesis, 2-oxoisovalerate => 2-oxoisocaproate (module M00432, complete in this genome)
1. 3-Methyl-2-oxobutanoic acid + Acetyl-CoA => alpha-Isopropylmalate. alpha-Isopropylmalate + CoA <=> Acetyl-CoA + 3-Methyl-2-oxobutanoic acid + H2O (R01213, EC 2.3.3.13). Catalysed by 2-isopropylmalate synthase: APT61_14485, APT61_18680.
2. alpha-Isopropylmalate <=> (2R,3S)-3-Isopropylmalate. alpha-Isopropylmalate <=> 2-Isopropylmaleate + H2O (R03968, EC 4.2.1.33). Catalysed by 3-isopropylmalate/(R)-2-methylmalate dehydratase large subunit: APT61_18690; 3-isopropylmalate/(R)-2-methylmalate dehydratase small subunit: leuD (APT61_18695). Then: (2R,3S)-3-Isopropylmalate <=> 2-Isopropylmaleate + H2O (R04001, EC 4.2.1.33). Catalysed by 3-isopropylmalate/(R)-2-methylmalate dehydratase large subunit: APT61_18690; 3-isopropylmalate/(R)-2-methylmalate dehydratase small subunit: leuD.
3. (2R,3S)-3-Isopropylmalate => 4-Methyl-2-oxopentanoate. (2R,3S)-3-Isopropylmalate + NAD+ <=> (2S)-2-Isopropyl-3-oxosuccinate + NADH + H+ (R04426, EC 1.1.1.85). Catalysed by 3-isopropylmalate dehydrogenase: APT61_18685. Then: 4-Methyl-2-oxopentanoate + CO2 <=> (2S)-2-Isopropyl-3-oxosuccinate (R01652). Non-enzymatic.

## Isoleucine biosynthesis, pyruvate => 2-oxobutanoate (module M00535, partly present)
1. Pyruvate => (R)-2-Methylmalate. Reaction R07399. No gene is listed for this step.
2. (R)-2-Methylmalate => 2-Methylmaleate. (R)-2-Methylmalate <=> 2-Methylmaleate + H2O (R03896, EC 4.2.1.35). Catalysed by 3-isopropylmalate/(R)-2-methylmalate dehydratase large subunit: APT61_18690; 3-isopropylmalate/(R)-2-methylmalate dehydratase small subunit: leuD.
3. 2-Methylmaleate => D-erythro-3-Methylmalate. 2-Methylmaleate + H2O <=> D-erythro-3-Methylmalate (R03898, EC 4.2.1.35). Catalysed by 3-isopropylmalate/(R)-2-methylmalate dehydratase large subunit: APT61_18690; 3-isopropylmalate/(R)-2-methylmalate dehydratase small subunit: leuD.
4. D-erythro-3-Methylmalate => 2-Oxobutanoate. 2-Oxobutanoate + CO2 + NADH + H+ <=> D-erythro-3-Methylmalate + NAD+ (R00994, EC 1.1.1.85). Catalysed by 3-isopropylmalate dehydrogenase: APT61_18685.

## Further reactions
- L-Threonine => 2-Oxobutanoate. L-Threonine <=> 2-Oxobutanoate + Ammonia (R00996, EC 4.3.1.19). Catalysed by threonine dehydratase: APT61_00800, APT61_02970.
- 3-Methyl-2-oxobutanoic acid <=> L-Valine. L-Valine + Pyruvate <=> 3-Methyl-2-oxobutanoic acid + L-Alanine (R01215, EC 2.6.1.66). Catalysed by valine--pyruvate aminotransferase: avtA (APT61_21440); alanine-synthesizing transaminase: APT61_06820.
- L-Leucine <=> 4-Methyl-2-oxopentanoate. L-Leucine + 2-Oxoglutarate <=> 4-Methyl-2-oxopentanoate + L-Glutamate (R01090, EC 2.6.1.42). Catalysed by branched-chain amino acid aminotransferase: APT61_00790.

## Modules complete in this genome
- Valine/isoleucine biosynthesis, pyruvate => valine / 2-oxobutanoate => isoleucine (M00019)
- Isoleucine biosynthesis, threonine => 2-oxobutanoate => isoleucine (M00570)
- Leucine biosynthesis, 2-oxoisovalerate => 2-oxoisocaproate (M00432)
